Malonyl-CoA biosynthesis in Zoogloea ramigera

Class: Lipid metabolism. Proteins placed by automatic annotation (unreviewed entries).

Sub-pathway: malonyl-CoA from acetyl-CoA
Step 1 of 1: biotin carboxylase (EC 6.3.4.14). Genes: accC_1 (ZRA01_20850, A0A4Y4CV76)
  N(6)-biotinyl-L-lysyl-[protein] + hydrogencarbonate + ATP = N(6)-carboxybiotinyl-L-lysyl-[protein] + ADP + phosphate + H(+) [RHEA:13501]
Step 1 of 1: acetyl-CoA carboxytransferase (EC 2.1.3.15). Genes: accA (ZRA01_00770, A0A4Y4CRB8), accD (ZRA01_06000, A0A4Y4CU26)
  N(6)-carboxybiotinyl-L-lysyl-[protein] + acetyl-CoA = N(6)-biotinyl-L-lysyl-[protein] + malonyl-CoA [RHEA:54728]

Not placed at a step:
Member: propionyl-CoA carboxylase (EC 6.4.1.3). Genes: ZRA01_24880 (A0A4Y4CTX9)
  propanoyl-CoA + hydrogencarbonate + ATP = (S)-methylmalonyl-CoA + ADP + phosphate + H(+) [RHEA:23720]
